Dimethylallyl diphosphate biosynthesis in Planctomicrobium piriforme

Class: Isoprenoid biosynthesis. Proteins placed by automatic annotation (unreviewed entries).

Sub-pathway: dimethylallyl diphosphate from (2E)-4-hydroxy-3-methylbutenyl diphosphate
Step 1 of 1: 4-hydroxy-3-methylbut-2-enyl diphosphate reductase (EC 1.17.7.4). Genes: ispH (SAMN05421753_1233, A0A1I3S2P2)
  isopentenyl diphosphate + 2 oxidized [2Fe-2S]-[ferredoxin] + H2O = (2E)-4-hydroxy-3-methylbut-2-enyl diphosphate + 2 reduced [2Fe-2S]-[ferredoxin] + 2 H(+) [RHEA:24488]
  dimethylallyl diphosphate + 2 oxidized [2Fe-2S]-[ferredoxin] + H2O = (2E)-4-hydroxy-3-methylbut-2-enyl diphosphate + 2 reduced [2Fe-2S]-[ferredoxin] + 2 H(+) [RHEA:24825]
